Auxin signalling

Organism: Triticum dicoccoides
Source: Plant Reactome R-TDI-5608118; GO: auxin-activated signaling pathway (GO:0009734)

Inferred computationally, by protein orthology, from the curated rice pathway; names of forms and residue numbers follow that pathway's proteins.

Part of: Hormone signaling, transport, and metabolism; Regulation of seed size

Steps (the source gives no order; links and order are inferred where one step's product is used by another):

Step 1: IAA/ABP1
Inputs: IAA + Homologues of ABP1 (LOC_Os12g34460)
Outputs: IAA/ABP1
Location: plasma membrane
Where:
  IAA = indole-3-acetic acid
  Homologues of ABP1 (LOC_Os12g34460) = any of TRIDC5AG014520, TRIDC5BG017210
  IAA/ABP1 = complex of Homologues of ABP1 (LOC_Os12g34460), IAA
Leads to: step 2

Step 2: IAA/ABP1/SKU5_CBP1
Inputs: IAA/ABP1 + SKU5_CBP1
Outputs: IAA/ABP1/SKU5_CBP1
Location: plasma membrane
Where:
  SKU5_CBP1 = any of Homologues of SKU5/CBP1 (LOC_Os10g36390), Homologues of SKU5/CBP1 (LOC_Os06g01490), Homologues of SKU5/CBP1 (LOC_Os08g05820)
  Homologues of SKU5/CBP1 (LOC_Os10g36390) = any of LOC119271237, LOC119336943
  Homologues of SKU5/CBP1 (LOC_Os06g01490) = any of LOC119329211, LOC119288363
  Homologues of SKU5/CBP1 (LOC_Os08g05820) = any of TRIDC7BG033340, TRIDC7AG042190
  IAA/ABP1/SKU5_CBP1 = complex of IAA/ABP1, SKU5_CBP1
Leads to: step 3

Step 3: IAA/ABP release
Inputs: IAA/ABP1/SKU5_CBP1 [plasma membrane]
Outputs: IAA/ABP1 [cytosol]
Leads to: step 5

Step 4: Clathrin-mediated endocytosis of PIN protein
Inputs: PIN [plasma membrane]
Outputs: PIN protein [endosome]
Where:
  PIN = any of Homologues of PIN 1 (LOC_OS02G50960), Homologues of PIN 1b (LOC_OS11G04190), LOC119337992, Homologues of PIN 3a (LOC_OS01G45550), Homologues of PIN 9/5 (LOC_OS01G58860), Homologues of PIN3b (LOC_OS05G50140)
  Homologues of PIN 1 (LOC_OS02G50960) = any of LOC119322545, TRIDC6AG046430
  Homologues of PIN 1b (LOC_OS11G04190) = any of LOC119295594, LOC119286214
  Homologues of PIN 3a (LOC_OS01G45550) = any of LOC119268482, TRIDC3BG039030
  Homologues of PIN 9/5 (LOC_OS01G58860) = any of LOC119269302, LOC119277299, TRIDC7BG057520, TRIDC7BG053050
  Homologues of PIN3b (LOC_OS05G50140) = any of TRIDC1BG070060, TRIDC1AG061110
  PIN protein = any of Homologues of PIN 1 (LOC_OS02G50960), Homologues of PIN 1b (LOC_OS11G04190), LOC119337992, Homologues of PIN 3a (LOC_OS01G45550), Homologues of PIN 9/5 (LOC_OS01G58860), Homologues of PIN3b (LOC_OS05G50140)
Leads to: step 5

Step 5: IAA efflux
Inputs: IAA/ABP1 [cytosol] + PIN protein [endosome]
Outputs: Homologues of ABP1 (LOC_Os12g34460) [cytosol] + PIN/IAA [cytosol]
Where:
  PIN/IAA = complex of PIN protein, IAA
Leads to: step 6

Step 6: IAA efflux into nucleus
Inputs: PIN/IAA [cytosol]
Outputs: IAA [nucleoplasm]
Leads to: step 7

Step 7: TIRI-IAA-AUX/IAA interaction (Auxin binds TIR1 and Aux/IAA)
Inputs: IAA + AUX/IAA protein + TIR1/AFB like
Outputs: TIR1-IAA-AUX/IAA complex
Location: nucleoplasm
Where:
  AUX/IAA protein = any of Homologues of IAA/AUX (LOC_Os08g01780), Homologues of IAA/AUX (LOC_Os06g22870), Homologues of OsIAA10 - Auxin-responsive Aux/IAA gene family member (LOC_OS02G57250), Homologues of OsIAA11, Homologues of OsIAA13, Homologues of OsIAA18 - Auxin-responsive Aux/IAA gene family member (LOC_OS05G44810), TRIDC1AG057350, Homologues of OsIAA2 - Auxin-responsive Aux/IAA gene family member (LOC_OS01G09450), Homologues of OsIAA3 - Auxin-responsive Aux/IAA gene family member (LOC_OS01G13030), Homologues of OsIAA30 - Auxin-responsive Aux/IAA gene family member (LOC_OS12G40890), Homologues of OsIAA5 - Auxin-responsive Aux/IAA gene family member (LOC_OS01G48444), Homologues of OsIAA8 - Auxin-responsive Aux/IAA gene family member (LOC_OS02G49160)
  Homologues of IAA/AUX (LOC_Os08g01780) = any of TRIDC7BG037010, TRIDC7AG045190
  Homologues of IAA/AUX (LOC_Os06g22870) = any of LOC119328119, LOC119341800
  Homologues of OsIAA10 - Auxin-responsive Aux/IAA gene family member (LOC_OS02G57250) = any of TRIDC6AG058100, TRIDC6BG067930
  Homologues of OsIAA11 = any of LOC119303060, TRIDC5BG059350
  Homologues of OsIAA13 = any of TRIDC5BG059920, TRIDC5AG055920
  Homologues of OsIAA18 - Auxin-responsive Aux/IAA gene family member (LOC_OS05G44810) = any of LOC119287547, LOC119349061
  Homologues of OsIAA2 - Auxin-responsive Aux/IAA gene family member (LOC_OS01G09450) = any of LOC119275084, LOC119267219
  Homologues of OsIAA3 - Auxin-responsive Aux/IAA gene family member (LOC_OS01G13030) = any of TRIDC3AG020910, LOC119275554
  Homologues of OsIAA30 - Auxin-responsive Aux/IAA gene family member (LOC_OS12G40890) = any of LOC119307442, TRIDC5AG008920
  Homologues of OsIAA5 - Auxin-responsive Aux/IAA gene family member (LOC_OS01G48444) = any of TRIDC3BG045390, TRIDC3AG040210
  Homologues of OsIAA8 - Auxin-responsive Aux/IAA gene family member (LOC_OS02G49160) = any of TRIDC1BG014490, TRIDC1AG011710
  TIR1/AFB like = any of Homologues of AFB like (LOC_Os03g08850), Homologues of TIR1, Homologues of AFB like (LOC_Os11g31620), Homologues of AFB2, Homologues of AFB like (LOC_Os02g52230)
  Homologues of AFB like (LOC_Os03g08850) = any of LOC119291708, LOC119284487
  Homologues of TIR1 = any of LOC119326103, LOC119365055
  Homologues of AFB like (LOC_Os11g31620) = any of LOC119302163, LOC119310966
  Homologues of AFB2 = any of LOC119354990, LOC119364123
  Homologues of AFB like (LOC_Os02g52230) = any of TRIDC6BG055380, TRIDC6AG047390
  TIR1-IAA-AUX/IAA complex = complex of AUX/IAA protein, TIR1/AFB like, IAA
Leads to: step 8

Step 8: Ubiquitination and degradation of AUX/IAA
Inputs: TIR1-IAA-AUX/IAA complex
Location: nucleoplasm

Step 9: ARF inactivation by AUX/IAA
Inputs: ARF + AUX/IAA protein
Outputs: AUX/IAA-ARF complex
Location: nucleoplasm
Where:
  ARF = any of Homologues of ARF (LOC_Os10g33940), Homologues of ARF (LOC_Os06g47150), Homologues of ARF (LOC_Os06g46410), Homologues of ARF (LOC_Os06g09660), Homologues of ARF15, Homologues of ARF (LOC_Os05g43920), Homologues of ARF12, Homologues of ARF (LOC_Os04g56850), Homologues of ARF3, Homologues of ARF (LOC_Os01g48060), Homologues of auxin response factor (LOC_OS01G70270), Homologues of auxin response factor 9 (LOC_OS04G36054)
  Homologues of ARF (LOC_Os10g33940) = any of TRIDC1AG023900, LOC119333194
  Homologues of ARF (LOC_Os06g47150) = any of TRIDC7BG055320, TRIDC7AG062040
  Homologues of ARF (LOC_Os06g46410) = any of TRIDC7BG057850, LOC119329235
  Homologues of ARF (LOC_Os06g09660) = any of LOC119341671, LOC119334439
  Homologues of ARF15 = any of LOC119349535, LOC119291812
  Homologues of ARF (LOC_Os05g43920) = any of TRIDC1BG056400, TRIDC1AG049700
  Homologues of ARF12 = any of LOC119357036, LOC119366302
  Homologues of ARF (LOC_Os04g56850) = any of LOC119356690, TRIDC2BG074990
  Homologues of ARF3 = any of LOC119277014, TRIDC3AG043150
  Homologues of ARF (LOC_Os01g48060) = any of LOC119276506, TRIDC3BG041010
  Homologues of auxin response factor (LOC_OS01G70270) = any of LOC119278316, TRIDC3BG070170, LOC119270247, LOC119270191
  Homologues of auxin response factor 9 (LOC_OS04G36054) = any of TRIDC2AG045060, LOC119364358
  AUX/IAA-ARF complex = complex of ARF, AUX/IAA protein

Step 10: ROP activation
Inputs: ROP-GDP (LOC_Os02g02840-GDP)
Outputs: ROP-GTP (LOC_Os02g02840-GTP)
Location: cytosol
Activated by: Homologues of SPK1 like (LOC_Os03g21080)
Where:
  ROP-GDP (LOC_Os02g02840-GDP) = complex of Homologues of ROP 6 like (LOC_Os02g02840), GDP
  Homologues of ROP 6 like (LOC_Os02g02840) = any of TRIDC6BG012970, LOC119322453
  ROP-GTP (LOC_Os02g02840-GTP) = complex of Homologues of ROP 6 like (LOC_Os02g02840), GTP
  Homologues of SPK1 like (LOC_Os03g21080) = any of LOC119296276, LOC119285578

Members (84): LOC119267219, LOC119268482, LOC119269302, LOC119270191, LOC119270247, LOC119271237, LOC119275084, LOC119275554, LOC119276506, LOC119277014, LOC119277299, LOC119278316, LOC119284487, LOC119285578, LOC119286214, LOC119287547, LOC119288363, LOC119291708, LOC119291812, LOC119295594, LOC119296276, LOC119302163, LOC119303060, LOC119307442, LOC119310966, LOC119322453, LOC119322545, LOC119326103, LOC119328119, LOC119329211, LOC119329235, LOC119333194, LOC119334439, LOC119336943, LOC119337992, LOC119341671, LOC119341800, LOC119349061, LOC119349535, LOC119354990, LOC119356690, LOC119357036, LOC119364123, LOC119364358, LOC119365055, LOC119366302, TRIDC1AG011710, TRIDC1AG023900, TRIDC1AG049700, TRIDC1AG057350, TRIDC1AG061110, TRIDC1BG014490, TRIDC1BG056400, TRIDC1BG070060, TRIDC2AG045060, TRIDC2BG074990, TRIDC3AG020910, TRIDC3AG040210, TRIDC3AG043150, TRIDC3BG039030, TRIDC3BG041010, TRIDC3BG045390, TRIDC3BG070170, TRIDC5AG008920, TRIDC5AG014520, TRIDC5AG055920, TRIDC5BG017210, TRIDC5BG059350, TRIDC5BG059920, TRIDC6AG046430, TRIDC6AG047390, TRIDC6AG058100, TRIDC6BG012970, TRIDC6BG055380, TRIDC6BG067930, TRIDC7AG042190, TRIDC7AG045190, TRIDC7AG062040, TRIDC7BG033340, TRIDC7BG037010, TRIDC7BG053050, TRIDC7BG055320, TRIDC7BG057520, TRIDC7BG057850